Organism: Blautia wexlerae. Proteins placed by automatic annotation (unreviewed entries).

Sub-pathway: spermidine from putrescine
Step 1 of 1: spermidine synthase (EC 2.5.1.16). Genes: speE (BWLFYP14_02111, A0A174MHH5)
  S-adenosyl 3-(methylsulfanyl)propylamine + putrescine = S-methyl-5'-thioadenosine + spermidine + H(+) [RHEA:12721]

Pathway: spermidine biosynthesis (amine and polyamine biosynthesis) in Blautia wexlerae.
